Glutathione metabolism - Luteimonas granuli
KEGG pathway lug00480
Organism: Luteimonas granuli (Prokaryotes > Bacteria > other Gammaproteobacteria > Luteimonas)
Projected from a reference pathway through KEGG orthologs, so not all of it need apply to this organism.
Only part of this genome's gene assignments is listed here.
Class: Metabolism > Metabolism of other amino acids

[Reactions]
- gamma-L-Glutamyl-L-cysteine => Glutathione. ATP + gamma-L-Glutamyl-L-cysteine + Glycine <=> ADP + Orthophosphate + Glutathione (R00497, EC 6.3.2.3). Catalysed by glutathione synthase: gshB (FPZ22_10250).
- NADPH + Glutathione disulfide => NADP+ + Glutathione. 2 Glutathione + NADP+ <=> Glutathione disulfide + NADPH + H+ (R00115, EC 1.8.1.7). Catalysed by glutathione reductase (NADPH): gorA (FPZ22_03440).
- Glutathione => Cys-Gly + L-Glutamate. Glutathione + H2O <=> Cys-Gly + L-Glutamate (R00494, EC 3.4.19.13). Catalysed by gamma-glutamyltranspeptidase / glutathione hydrolase: ggt (FPZ22_01920).
- Glutathione + L-Amino acid => (5-L-Glutamyl)-L-amino acid + Cys-Gly. Glutathione + L-Amino acid <=> Cys-Gly + (5-L-Glutamyl)-L-amino acid (R01262, EC 2.3.2.2). Catalysed by gamma-glutamyltranspeptidase / glutathione hydrolase: ggt.
- R-S-Glutathione => R-S-Cysteinylglycine + L-Glutamate. R-S-Glutathione + H2O <=> R-S-Cysteinylglycine + L-Glutamate (R03916, EC 2.3.2.2). Catalysed by gamma-glutamyltranspeptidase / glutathione hydrolase: ggt.
- NADP+ => NADPH. Isocitrate + NADP+ <=> 2-Oxoglutarate + CO2 + NADPH + H+ (R00267, EC 1.1.1.42). Catalysed by isocitrate dehydrogenase: icd (FPZ22_07565).
